# Protein biosynthesis > ribosome biogenesis > rRNA biosynthesis > post-transcriptional rRNA modification > methylation > C/D small nucleolar ribonucleoprotein (snoRNP) rRNA methylation complex > snoRNP scaffold component Nop56

Organism: Cucumis sativus
Source: MapMan bin assignment (MapMan store resource 536)

Genes assigned to this bin (1):
- csav3_1g000680

Identifier: 17.1.1.2.1.5.2
Parent bin: Protein biosynthesis > ribosome biogenesis > rRNA biosynthesis > post-transcriptional rRNA modification > methylation > C/D small nucleolar ribonucleoprotein (snoRNP) rRNA methylation complex
